Potri.005G001800 targets
Populus trichocarpa, PlantRegMap

Method: promoter motif matches that lie in conserved elements or pass the FunTFBS conservation filter

Targets with a functional binding site (FunTFBS) (57):
Potri.018G005000, Potri.009G101900, Potri.011G047500, Potri.009G075000, Potri.008G184100, Potri.010G089700, Potri.009G136600, Potri.016G017900, Potri.014G024700, Potri.002G083200, Potri.013G059300, Potri.002G028500, Potri.004G232800, Potri.002G119700, Potri.006G051100, Potri.005G102500, Potri.003G119700, Potri.T130400, Potri.011G146100, Potri.015G087300, Potri.010G180000, Potri.007G108200, Potri.007G017500, Potri.015G062200, Potri.010G003200,
Potri.T106400, Potri.T077900, Potri.003G195300, Potri.002G030500, Potri.008G185800, Potri.005G232300, Potri.001G112400, Potri.010G116500, Potri.002G093500, Potri.008G161200, Potri.001G106100, Potri.005G171800, Potri.005G210500, Potri.018G086000, Potri.016G097100, Potri.001G110200, Potri.004G176300, Potri.017G018200, Potri.002G088900, Potri.009G036700, Potri.002G186600, Potri.007G046900, Potri.009G037300, Potri.001G164300, Potri.006G276100,
Potri.006G160400, Potri.005G141200, Potri.002G050600, Potri.002G029900, Potri.001G244400, Potri.007G032900, Potri.005G167000

Targets with a motif in a conserved element (248):
Potri.001G031800, Potri.001G058000, Potri.001G069000, Potri.001G072200, Potri.001G073900, Potri.001G085800, Potri.001G094700, Potri.001G098500, Potri.001G099300, Potri.001G111100, Potri.001G113000, Potri.001G131300, Potri.001G132900, Potri.001G134000, Potri.001G137500, Potri.001G152300, Potri.001G152800, Potri.001G205800, Potri.001G210000, Potri.001G233100, Potri.001G235300, Potri.001G257000, Potri.001G292300, Potri.001G353700, Potri.001G384000,
Potri.001G404100, Potri.002G012500, Potri.002G047700, Potri.002G081000, Potri.002G095500, Potri.002G105900, Potri.002G106000, Potri.002G106700, Potri.002G123300, Potri.002G160900, Potri.002G167100, Potri.002G176400, Potri.002G238800, Potri.002G240300, Potri.003G006300, Potri.003G068200, Potri.003G099400, Potri.003G100100, Potri.003G110100, Potri.003G156200, Potri.003G161300, Potri.003G170400, Potri.003G175700, Potri.003G179500, Potri.003G194900,
Potri.003G195200, Potri.003G218800, Potri.004G003700, Potri.004G079900, Potri.004G080000, Potri.004G100000, Potri.004G123500, Potri.004G145800, Potri.004G156000, Potri.004G162400, Potri.004G183100, Potri.004G224400, Potri.004G234300, Potri.005G077200, Potri.005G080900, Potri.005G085200, Potri.005G085300, Potri.005G096200, Potri.005G120300, Potri.005G159400, Potri.005G175800, Potri.005G178300, Potri.005G179000, Potri.005G180200, Potri.005G187700,
Potri.005G216800, Potri.005G218200, Potri.005G223200, Potri.005G255300, Potri.006G040300, Potri.006G059200, Potri.006G086500, Potri.006G092400, Potri.006G100900, Potri.006G103900, Potri.006G119400, Potri.006G127400, Potri.006G131300, Potri.006G133100, Potri.006G143800, Potri.006G147300, Potri.006G201700, Potri.006G213500, Potri.006G220400, Potri.006G240500, Potri.006G276300, Potri.006G276400, Potri.007G007800, Potri.007G032000, Potri.007G042300,
Potri.007G042500, Potri.007G050900, Potri.007G079800, Potri.007G096400, Potri.007G120100, Potri.007G132800, Potri.008G024000, Potri.008G038400, Potri.008G057300, Potri.008G058500, Potri.008G059200, Potri.008G061700, Potri.008G063800, Potri.008G074800, Potri.008G086000, Potri.008G092000, Potri.008G103300, Potri.008G112100, Potri.008G115800, Potri.008G117600, Potri.008G121100, Potri.008G132700, Potri.008G134000, Potri.008G142900, Potri.008G143300,
Potri.008G157800, Potri.008G161100, Potri.008G166000, Potri.008G166200, Potri.008G170700, Potri.008G181400, Potri.008G186100, Potri.008G186700, Potri.008G190500, Potri.009G052600, Potri.009G117300, Potri.009G123000, Potri.009G127200, Potri.009G141500, Potri.010G031700, Potri.010G044100, Potri.010G046200, Potri.010G052500, Potri.010G071200, Potri.010G072600, Potri.010G072900, Potri.010G076700, Potri.010G078300, Potri.010G078400, Potri.010G090500,
Potri.010G090700, Potri.010G109200, Potri.010G128800, Potri.010G130200, Potri.010G131900, Potri.010G141000, Potri.010G143900, Potri.010G145000, Potri.010G157900, Potri.010G164400, Potri.010G169400, Potri.010G193300, Potri.010G196400, Potri.010G199100, Potri.010G199600, Potri.010G211500, Potri.010G248300, Potri.011G014300, Potri.011G074100, Potri.011G099300, Potri.011G099700, Potri.011G099900, Potri.011G105400, Potri.011G164100, Potri.011G169000,
Potri.012G002000, Potri.012G018500, Potri.012G035600, Potri.012G052300, Potri.012G059900, Potri.012G063800, Potri.012G066600, Potri.012G080100, Potri.012G080300, Potri.012G081300, Potri.012G086500, Potri.012G091900, Potri.012G105000, Potri.012G111100, Potri.012G114200, Potri.012G141000, Potri.013G008100, Potri.013G025800, Potri.013G029800, Potri.013G090000, Potri.013G091000, Potri.013G124400, Potri.013G130400, Potri.013G146100, Potri.013G147100,
Potri.014G012600, Potri.014G025300, Potri.014G071700, Potri.014G088700, Potri.014G096500, Potri.014G135900, Potri.014G145100, Potri.014G172400, Potri.014G178100, Potri.014G180600, Potri.014G198400, Potri.015G029900, Potri.015G061100, Potri.015G074200, Potri.015G075300, Potri.015G077100, Potri.015G088300, Potri.015G109200, Potri.015G143700, Potri.016G024600, Potri.016G059600, Potri.016G085000, Potri.016G089900, Potri.017G021800, Potri.017G026500,
Potri.017G043500, Potri.017G091500, Potri.017G111400, Potri.017G114600, Potri.017G143200, Potri.017G144800, Potri.018G005200, Potri.018G015700, Potri.018G025400, Potri.018G062500, Potri.018G062900, Potri.018G095800, Potri.018G099900, Potri.018G108100, Potri.018G115200, Potri.019G036500, Potri.019G091900, Potri.T015800, Potri.T060900, Potri.T068900, Potri.T087500, Potri.T146000, Potri.T165200
